Selenocysteinyl-tRNA(Sec) biosynthesis in Hydrogenophaga intermedia

Class: Aminoacyl-tRNA biosynthesis. Proteins placed by automatic annotation (unreviewed entries).

Sub-pathway: L-seryl-tRNA(Sec) from L-serine and tRNA(Sec)
Step 1 of 1: serine--tRNA ligase (EC 6.1.1.11). Genes: serS (BN948_00516, A0A1L1PJ88)
  tRNA(Ser) + L-serine + ATP = L-seryl-tRNA(Ser) + AMP + diphosphate + H(+) [RHEA:12292]
  tRNA(Sec) + L-serine + ATP = L-seryl-tRNA(Sec) + AMP + diphosphate + H(+) [RHEA:42580]

Sub-pathway: selenocysteinyl-tRNA(Sec) from L-seryl-tRNA(Sec) (bacterial route)
Step 1 of 1: L-seryl-tRNA(Sec) selenium transferase (EC 2.9.1.1). Genes: selA (BN948_00809, A0A1L1P9D6)
  L-seryl-tRNA(Sec) + selenophosphate + H(+) = L-selenocysteinyl-tRNA(Sec) + phosphate [RHEA:22728]
